Glycine and Serine Metabolism in Truepera radiovictrix DSM 17093
Subsystem of EMBL GEMs Truepera radiovictrix DSM 17093, a genome-scale metabolic model of Truepera radiovictrix DSM 17093. It holds 7 reactions and 9 genes.
The model file names no subsystems; reactions are grouped by the subsystem or pathway that their identifiers have in BiGG, VMH, KEGG or MetaCyc, so a group may be only a fragment of its pathway.

reaction | equation | compartment | EC | gene rule | PMID
Glycine hydroxymethyltransferase, reversible | L-Serine + 5,6,7,8-Tetrahydrofolate ⇌ Glycine + H2O + 5,10-Methylenetetrahydrofolate | cytosol | 2.1.2.1 | WP_013176652.1 | -
Glycine C-acetyltransferase | Acetyl-CoA + Glycine ⇌ L-2-Amino-3-oxobutanoate + CoA | cytosol | 2.3.1.37 | WP_013178043.1 | -
Glycerate kinase | ATP + (R)-Glycerate → D-Glycerate 2-phosphate + ADP + H+ | cytosol | 2.7.1.31 | WP_013179398.1 | -
Phosphoglycerate dehydrogenase | 3-Phospho-D-glycerate + NAD+ → 3-Phosphohydroxypyruvate + H+ + NADH | cytosol | 1.1.1.95 | WP_013176822.1 | -
Phosphoserine transaminase | 3-Phosphohydroxypyruvate + L-Glutamate → 2-Oxoglutarate + O-Phospho-L-serine | cytosol | 2.6.1.52 | - | -
L-serine deaminase | L-Serine → Ammonium + Pyruvate | cytosol | 4.3.1.19 | WP_013179306.1 or (WP_013179218.1 and WP_013179219.1) | -
L-threonine dehydrogenase | NAD+ + L-Threonine → L-2-Amino-3-oxobutanoate + H+ + NADH | cytosol | 1.1.1.103 | WP_013178662.1 or WP_013179351.1 | -

Genes: WP_013176652.1, WP_013178043.1, WP_013179398.1, WP_013176822.1, WP_013179306.1, WP_013179218.1, WP_013179219.1, WP_013178662.1, WP_013179351.1